KBase model GCF_000264495.1: Reactions with no subsystem
Organism: Thermogladius calderae 1633
125 reactions and 43 genes.

- → DNA replication in the cytosol. DNA replication, encoded by TCELL_RS00220 and TCELL_RS05220 and dnaG [TCELL_RS01100].
- 35.5403 H2O + 40.1102 ATP + 0.00309647 NAD + 0.00309647 NADP + 0.00309647 CoA + 0.00309647 FAD + 0.00309647 Pyridoxal phosphate + 0.00309647 S-Adenosyl-L-methionine + 0.219088 L-Glutamate + 0.00309647 Heme + 0.00309647 Mn2+ + 0.50987 Glycine + 0.00309647 Zn2+ + 0.427934 L-Alanine + 0.135407 GTP + 0.285438 L-Lysine + 0.200831 L-Aspartate + 0.00309647 GSH + 0.00309647 Sulfate + 0.246697 L-Arginine + 0.0841036 CTP + 0.219088 L-Glutamine + 0.179456 L-Serine + 0.00309647 TPP + 0.00309647 Cu2+ + 0.127801 L-Methionine + 0.0908319 UTP + 0.00309647 Ca2+ + 0.0472019 L-Tryptophan + 0.154519 L-Phenylalanine + 0.120677 L-Tyrosine + 0.0761465 L-Cysteine + 0.00309647 Tetrahydrofolate + 0.00309647 Cl- + 0.375389 L-Leucine + 0.0142255 dATP + 0.00309647 Putrescine + 0.0792636 L-Histidine + 0.184355 L-Proline + 0.200831 L-Asparagine + 0.00309647 Co2+ + 0.352233 L-Valine + 0.211073 L-Threonine + 0.00309647 Calomide + 0.00309647 10-Formyltetrahydrofolate + 0.00309647 K+ + 0.00309647 Riboflavin + 0.017814 dGTP + 0.00309647 Mg + 0.00309647 Spermidine + 0.241799 L-Isoleucine + 0.00309647 5-Methyltetrahydrofolate + 0.017814 dCTP + 0.0142255 TTP + 0.00309647 Siroheme + 0.0250106 Bactoprenyl diphosphate + 0.00309647 Fe2+ + 0.00309647 fe3 + 0.00309647 ACP + 0.00309647 2-Demethylmenaquinone 8 + 0.0250106 core oligosaccharide lipid A + 0.00309647 Menaquinone 8 + 0.010648 phosphatidylethanolamine dioctadecanoyl + 0.010648 Phosphatidylglycerol dioctadecanoyl + 0.00309647 Ubiquinone-8 + 0.0250106 Peptidoglycan polymer (n subunits) + 0.010648 Diisoheptadecanoylphosphatidylethanolamine + 0.010648 Dianteisoheptadecanoylphosphatidylethanolamine + 0.010648 Diisoheptadecanoylphosphatidylglycerol + 0.010648 Dianteisoheptadecanoylphosphatidylglycerol + 0.010648 Stearoylcardiolipin (B. subtilis) + 0.010648 Isoheptadecanoylcardiolipin (B. subtilis) + 0.010648 Anteisoheptadecanoylcardiolipin (B. subtilis) + Protein biosynthesis + DNA replication + RNA transcription → 40 ADP + 39.9969 Phosphate + 0.484597 PPi + 40 H+ + 0.00309647 Dimethylbenzimidazole + 0.00309647 Cobinamide + Biomass + 0.00309647 apo-ACP + 0.0250106 Peptidoglycan polymer (n-1 subunits) in the cytosol. GramNegativeBiomass auto biomass, no gene assigned.
- Undecaprenyl-diphospho-N-acetylmuramoyl--N-acetylglucosamine-L-ala-D-glu-meso-2-6-diaminopimeloyl-D-ala-D-ala + Peptidoglycan polymer (n-1 subunits) → Bactoprenyl diphosphate + Peptidoglycan polymer (n subunits) in the cytosol. Peptidoglycan subunit synthesis, no gene assigned.
- H2O + gly-asp-L ⇌ Glycine + L-Aspartate in the cytosol. aminopeptidase (EC 3.4.13.18), encoded by map [TCELL_RS01325] or TCELL_RS00565 or TCELL_RS04740 or TCELL_RS04740.
- H2O + Gly-Phe ⇌ Glycine + L-Phenylalanine in the cytosol. Gly-Phe aminopeptidase (EC 3.4.11.2), encoded by map [TCELL_RS01325] or TCELL_RS00565 or TCELL_RS04740 or TCELL_RS04740.
- H2O + L-alanylglycine ⇌ Glycine + L-Alanine in the cytosol. aminopeptidase (EC 3.4.13.18), encoded by map [TCELL_RS01325] or TCELL_RS00565 or TCELL_RS04740 or TCELL_RS04740.
- H2O + Gly-Tyr ⇌ Glycine + L-Tyrosine in the cytosol. Gly-Try aminopeptidase (EC 3.4.11.2), encoded by map [TCELL_RS01325] or TCELL_RS00565 or TCELL_RS04740 or TCELL_RS04740.
- H2O + Gly-Gln ⇌ Glycine + L-Glutamine in the cytosol. aminopeptidase (EC 3.4.13.18), encoded by map [TCELL_RS01325] or TCELL_RS00565 or TCELL_RS04740 or TCELL_RS04740.
- H2O + Gly-Cys ⇌ Glycine + L-Cysteine in the cytosol. Gly-Cys aminopeptidase (EC 3.4.11.2), encoded by map [TCELL_RS01325] or TCELL_RS00565 or TCELL_RS04740 or TCELL_RS04740.
- H2O + gly-glu-L ⇌ L-Glutamate + Glycine in the cytosol. methionyl aminopeptidase, encoded by map [TCELL_RS01325] or TCELL_RS00565 or TCELL_RS04740 or TCELL_RS04740.
- H2O + ala-L-glu-L ⇌ L-Glutamate + L-Alanine in the cytosol. methionyl aminopeptidase, encoded by map [TCELL_RS01325] or TCELL_RS00565 or TCELL_RS04740 or TCELL_RS04740.
- 2-Oxoglutarate + 4-Hydroxy-L-glutamate ⇌ L-Glutamate + 4-Hydroxy-2-oxoglutarate in the cytosol. 4-Hydroxy-L-glutamate:2-oxoglutarate aminotransferase (EC 2.6.1.23), encoded by TCELL_RS05535. KEGG R03266.
- Pyruvate + L-Glutamate → 2-Oxoglutarate + D-Alanine in the cytosol. rxn11174, no gene assigned.
- 2-Oxoglutarate + H+ + Isochorismate → CO2 + Pyruvate + SHCHC in the cytosol. menaquinone biosynthesis protein-related (EC 2.5.1.64, 4.1.1.71, 4.1.3.-), no gene assigned.
- CO2 + Acetyl-CoA + H+ + Reducedferredoxin ⇌ CoA + Pyruvate + Oxidizedferredoxin in the cytosol. pyruvate ferredoxin oxidoreductase (EC 1.2.7.1), encoded by (TCELL_RS01595 and TCELL_RS06320) or (TCELL_RS06335 and TCELL_RS01610) or (TCELL_RS01605 and TCELL_RS06330) or (TCELL_RS06325 and TCELL_RS01600).
- TPP + ALCTT ⇌ Pyruvate + 2-Hydroxyethyl-ThPP in the cytosol. 2-Acetolactate pyruvate-lyase (carboxylating) (EC 2.2.1.6), encoded by TCELL_RS01250. KEGG R03050.
- Pyruvate + D-Arabinose → KDO in the cytosol. 3-deoxy-D-manno-octulosonate D-arabinose-lyase (pyruvate-forming) (EC 4.1.2.23), no gene assigned. KEGG R01576.
- 2-Oxobutyrate + 2-Hydroxyethyl-ThPP ⇌ TPP + 2-Aceto-2-hydroxybutanoate in the cytosol. (S)-2-Aceto-2-hydroxybutanoate pyruvate-lyase (carboxylating) (EC 2.2.1.6), encoded by TCELL_RS01250. KEGG R04673.
- H2O + ala-L-Thr-L ⇌ L-Alanine + L-Threonine in the cytosol. methionyl aminopeptidase, encoded by map [TCELL_RS01325] or TCELL_RS00565 or TCELL_RS04740 or TCELL_RS04740.
- H2O + Ala-Gln ⇌ L-Alanine + L-Glutamine in the cytosol. aminopeptidase (EC 3.4.13.18), encoded by map [TCELL_RS01325] or TCELL_RS00565 or TCELL_RS04740 or TCELL_RS04740.
- H2O + ala-L-asp-L ⇌ L-Alanine + L-Aspartate in the cytosol. aminopeptidase (EC 3.4.13.18), encoded by map [TCELL_RS01325] or TCELL_RS00565 or TCELL_RS04740 or TCELL_RS04740.
- H2O + Ala-His ⇌ L-Alanine + L-Histidine in the cytosol. aminopeptidase (EC 3.4.13.18), encoded by map [TCELL_RS01325] or TCELL_RS00565 or TCELL_RS04740 or TCELL_RS04740.
- H2O + H+ + met-L-ala-L ⇌ L-Alanine + L-Methionine in the cytosol. methionyl aminopeptidase, encoded by map [TCELL_RS01325] or TCELL_RS00565 or TCELL_RS04740 or TCELL_RS04740.
- H2O + Gly-Met ⇌ Glycine + L-Methionine in the cytosol. aminopeptidase (EC 3.4.13.18), encoded by map [TCELL_RS01325] or TCELL_RS00565 or TCELL_RS04740 or TCELL_RS04740.
- H2O + Gly-Leu ⇌ Glycine + L-Leucine in the cytosol. Gly-Leu aminopeptidase (EC 3.4.11.2), encoded by map [TCELL_RS01325] or TCELL_RS00565 or TCELL_RS04740 or TCELL_RS04740.
- H2O + gly-asn-L ⇌ Glycine + L-Asparagine in the cytosol. methionyl aminopeptidase, encoded by map [TCELL_RS01325] or TCELL_RS00565 or TCELL_RS04740 or TCELL_RS04740.
- ATP + NH3 + L-Aspartate → ADP + Phosphate + H+ + L-Asparagine in the cytosol. L-Aspartate:ammonia ligase (ADP-forming) (EC 6.3.1.4), no gene assigned. KEGG R00482.
- L-Glutamine + Chorismate → Pyruvate + L-Glutamate + H+ + ABEE in the cytosol. para-aminobenzoate synthetase component II, no gene assigned.
- NAD + TTP ⇌ NADP + H+ + dTDP in the cytosol. NAD kinase (dTTP) (EC 2.7.1.23), encoded by TCELL_RS02985.
- H2O + gly-pro-L → Glycine + L-Proline in the cytosol. methionyl aminopeptidase, encoded by map [TCELL_RS01325] or TCELL_RS00565 or TCELL_RS04740 or TCELL_RS04740.
- H2O + AIR ⇌ 0.5 O2 + Phosphate + H+ + Glycolaldehyde + Toxopyrimidine in the cytosol. 4-amino-5-hydroxymethyl-2-methylpyrimidine synthetase, encoded by thiC [TCELL_RS05240].
- NH3 + H2O2 + Glycolaldehyde → H2O + O2 + Aminoethanol in the cytosol. Ethanolamine:oxygen oxidoreductase (deaminating) (EC 1.4.3.8), no gene assigned. KEGG R01469.
- Acetyl-CoA + Carboxybiotin-carboxyl-carrier protein → Malonyl-CoA + Holo-[carboxylase] in the cytosol. Acetyl-CoA:carbon-dioxide ligase (ADP-forming) (EC 6.4.1.2), encoded by TCELL_RS04840. KEGG R04386.
- → RNA transcription in the cytosol. RNA transcription, encoded by TCELL_RS04330.
- H2O + Ala-Leu → L-Alanine + L-Leucine in the cytosol. aminopeptidase (EC 3.4.13.18), encoded by map [TCELL_RS01325] or TCELL_RS00565 or TCELL_RS04740 or TCELL_RS04740.
- → Protein biosynthesis in the cytosol. Protein biosynthesis, encoded by serS [TCELL_RS05870] and lysS [TCELL_RS06295] and argS [TCELL_RS04975] and TCELL_RS02820 and rpmC [TCELL_RS01720] and aspS [TCELL_RS03510] and ileS [TCELL_RS04260] and pheS [TCELL_RS07085] and TCELL_RS01315 and metG [TCELL_RS04460] and TCELL_RS03865 and alaS [TCELL_RS02020] and asnS [TCELL_RS04150] and cysS [TCELL_RS06770] and TCELL_RS01195 and leuS [TCELL_RS04575] and hisS [TCELL_RS01560] and TCELL_RS02490 and pheT [TCELL_RS07070].
- H2O + 5-Hydroxyisourate → CO2 + H+ + (R)-Allantoin in the cytosol. rxn04132, no gene assigned. KEGG R06063.
- D-glucose-6-phosphate ⇌ D-fructose-6-phosphate in the cytosol. D-glucose-6-phosphate aldose-ketose-isomerase (EC 5.3.1.9), encoded by TCELL_RS02450. KEGG R00771.
- Phosphate + Glycogen ⇌ Glucose-1-phosphate + glycogen(n-1) in the cytosol. 1,4-alpha-glucan-branching enzyme, encoded by TCELL_RS07060.
- H2O + 5-Hydroxyisourate → CO2 + H+ + Allantoin in the cytosol. rxn04133, no gene assigned. KEGG R06064.
- H2O + Allantoin ⇌ Allantoate in the cytosol. Allantoin amidohydrolase (EC 3.5.2.5), encoded by TCELL_RS04580. KEGG R02424.
- NADH + NH3 + H+ + Hydroxypyruvate → H2O + NAD + L-Serine in the cytosol. L-serine:NAD+ oxidoreductase (deaminating) (EC 1.4.1.7), no gene assigned. KEGG R00581.
- L-Serine + CDP-1,2-dianteisoheptadecanoylglycerol → CMP + 2 H+ + Dianteisoheptadecanoylphosphatidylserine in the cytosol. anteisoheptadecanoyl-CDPdiacylglycerol-serine O-phosphatidyltransferase (EC 2.7.8.8), no gene assigned.
- 2 H+ + Dianteisoheptadecanoylphosphatidylserine → CO2 + Dianteisoheptadecanoylphosphatidylethanolamine in the cytosol. anteisoheptadecanoyl-phosphatidylserine decarboxylase (EC 4.1.1.65), no gene assigned.
- L-Serine + CDP-1,2-diisoheptadecanoylglycerol → CMP + 2 H+ + Diisoheptadecanoylphosphatidylserine in the cytosol. isoheptadecanoyl-CDPdiacylglycerol-serine O-phosphatidyltransferase (EC 2.7.8.8), no gene assigned.
- 2 H+ + Diisoheptadecanoylphosphatidylserine → CO2 + Diisoheptadecanoylphosphatidylethanolamine in the cytosol. isoheptadecanoyl-phosphatidylserine decarboxylase (EC 4.1.1.65), no gene assigned.
- Isopentenyldiphosphate + all-trans-Heptaprenyl diphosphate → PPi + H+ + Farnesylfarnesylgeraniol in the cytosol. rxn12008 (EC 2.5.1.-), no gene assigned. KEGG R05611.
- NAD + 4-Hydroxy-benzylalcohol → NADH + H+ + p-Hydroxybenzaldehyde in the cytosol. 4-hydroxy-benzyl-alcohol dehydrogenase, no gene assigned.
- 2 H2O + NADP + H+ + 2 Citrulline + 2 NO → NADPH + 3 O2 + 2 L-Arginine in the cytosol. L-Arginine,NADPH:oxygen oxidoreductase (nitric-oxide-forming) (EC 1.14.13.39), no gene assigned.
- 2 Nitrate → O2 + 2 Nitrite in the cytosol. nitrite oxidase, no gene assigned. KEGG R00800.
- O2 + 2-Octaprenyl-6-methoxyphenol → H2O + 2-Octaprenyl-6-methoxy-1,4-benzoquinone in the cytosol. 2-octaprenyl-6-methoxyphenol hydroxylase, no gene assigned.
- 2 Phosphate + Maltose → H2O + 2 Glucose-1-phosphate in the cytosol. alpha-D-Glucose-1-phosphate:alpha-D-glucose-1-phosphate 4-alpha-D-glucosyltransferase (dephosphorylating) (EC 2.4.1.139), no gene assigned. KEGG R06061.
- H2O + Tetradecenoyl-ACP → HMA in the cytosol. (3R)-3-Hydroxypalmitoyl-[acyl-carrier-protein] hydro-lyase, no gene assigned.
- H+ + strcoa + 1-octadecanoyl-sn-glycerol 3-phosphate → CoA + 1,2-dioctadecanoyl-sn-glycerol 3-phosphate in the cytosol. stearoyl-1-acylglycerol-3-phosphate O-acyltransferase (EC 2.3.1.51), no gene assigned.
- NADH + 2 H+ + Tetradecenoyl-ACP → NAD + Myristoyl-ACP in the cytosol. Myristoyl-[acyl-carrier protein] synthase, no gene assigned.
- 2 Hydantoin-propionate → O2 + 2 H+ + 2 4-Imidazolone-5-propanoate in the cytosol. rxn00050 (EC 1.14.13.-), no gene assigned.
- 3 Phosphate + 3 H+ + Guanosine → 3 H2O + GTP in the cytosol. Nucleoside triphosphatase, no gene assigned.
- 2 Phosphatidylglycerol dioctadecanoyl → Glycerol + Stearoylcardiolipin (B. subtilis) in the cytosol. stearoyl-cardiolipin synthase, no gene assigned.
- H2O + NAD + N2 → NADH + H+ + Nitrous oxide in the cytosol. Nitrogen:(NAD) oxidoreductase (N2O-forming) (EC 1.7.99.6), no gene assigned.
- H+ + 5-Methylthioadenosine + L-Homoserine → H2O + S-Adenosyl-L-methionine in the cytosol. S-Adenosyl-L-methionine hydrolase (EC 3.3.1.2), no gene assigned. KEGG R00175.
- S-Adenosyl-L-methionine + Tetrahydropteroyltri-L-glutamate → S-Adenosyl-homocysteine + H+ + 5-Methyltetrahydropteroyltri-L-glutamate in the cytosol. Methyltransferase (EC 2.1.1.-), encoded by TCELL_RS03630.
- 2 Diisoheptadecanoylphosphatidylglycerol → Glycerol + Isoheptadecanoylcardiolipin (B. subtilis) in the cytosol. isoheptadecanoyl-cardiolipin synthase, no gene assigned.
- NADPH + H+ + 15-methyl-3-oxo-hexa-decanoyl-ACP → NADP + 15-methyl-3-hydroxy-hexa-decanoyl-ACP in the cytosol. 15-methyl-3-oxo-hexa-decanoyl-ACP:NADP+ oxidoreductase (EC 1.1.1.0), no gene assigned.
- 15-methyl-3-hydroxy-hexa-decanoyl-ACP → H2O + 15-methyl-trans-hexa-dec-2-enoyl-ACP in the cytosol. 15-methyl-3-hydroxy-hexa-decanoyl-ACP hydro-lyase (EC 4.2.1.0), no gene assigned.
- NADH + H+ + 15-methyl-trans-hexa-dec-2-enoyl-ACP → NAD + 15-methyl-hexa-decanoyl-ACP in the cytosol. 15-methyl-trans-hexa-dec-2-enoyl-ACP:NAD+ oxidoreductase (A-specific) (EC 1.3.1.0), no gene assigned.
- CoA + 2 H+ + 15-methyl-hexa-decanoyl-ACP → fa11coa + ACP in the cytosol. 15-methyl-hexa-decanoyl-ACP:[acyl-carrier-protein] transferase (EC 2.3.1.0), no gene assigned.
- Glycerol-3-phosphate + fa11coa → CoA + 1-isoheptadecanoyl-sn-glycerol 3-phosphate in the cytosol. isoheptadecanoyl-glycerol-3-phosphate O-acyltransferase (EC 2.3.1.15), no gene assigned.
- fa11coa + 1-isoheptadecanoyl-sn-glycerol 3-phosphate → CoA + H+ + 1,2-diisoheptadecanoyl-sn-glycerol 3-phosphate in the cytosol. isoheptadecanoyl-1-acylglycerol-3-phosphate O-acyltransferase (EC 2.3.1.51), no gene assigned.
- CTP + 1,2-diisoheptadecanoyl-sn-glycerol 3-phosphate → PPi + H+ + CDP-1,2-diisoheptadecanoylglycerol in the cytosol. isoheptadecanoyl-phosphatidate cytidylyltransferase (EC 2.7.7.41), no gene assigned.
- Glycerol-3-phosphate + CDP-1,2-diisoheptadecanoylglycerol → CMP + Diisoheptadecanoylphosphatidylglycerophosphate in the cytosol. isoheptadecanoyl-CDPdiacylglycerol:sn-glycerol-3-phosphate 3-phosphatidyltransferase (EC 2.7.8.5), no gene assigned.
- H2O + Diisoheptadecanoylphosphatidylglycerophosphate → Phosphate + H+ + Diisoheptadecanoylphosphatidylglycerol in the cytosol. isoheptadecanoyl-Phosphatidylglycerophosphate phosphohydrolase (EC 3.1.3.27), no gene assigned.
- 2-Methylbutyryl-CoA + ACP → CoA + H+ + 2-methylbutyryl-ACP in the cytosol. 2-methylbutanoyl-CoA:[acyl-carrier-protein] transferase (EC 2.3.1.0), no gene assigned.
- Malonyl-acyl-carrierprotein- + 2-methylbutyryl-ACP → CO2 + ACP + 4-methyl-3-oxo-hexanoyl-ACP in the cytosol. 4-methyl-3-oxo-hexanoyl-ACP:malonyl-[acyl-carrier-protein] C-acyltransferase (decarboxylating) (EC 2.3.1.0), no gene assigned.
- Isovaleryl-CoA + ACP → CoA + H+ + isovaleryl-ACP in the cytosol. 3-methylbutanoyl-CoA:[acyl-carrier-protein] transferase (EC 2.3.1.0), no gene assigned.
- Malonyl-acyl-carrierprotein- + isovaleryl-ACP → CO2 + ACP + 5-methyl-3-oxo-hexanoyl-ACP in the cytosol. 3-methylbutanoyl-ACP:malonyl-[acyl-carrier-protein] C-acyltransferase (decarboxylating) (EC 2.3.1.0), no gene assigned.
- NADPH + H+ + 5-methyl-3-oxo-hexanoyl-ACP → NADP + 5-methyl-3-hydroxy-hexanoyl-ACP in the cytosol. 5-methyl-3-oxo-hexanoyl-ACP:NADP+ oxidoreductase (EC 1.1.1.0), no gene assigned.
- 5-methyl-3-hydroxy-hexanoyl-ACP → H2O + 5-methyl-trans-hex-2-enoyl-ACP in the cytosol. 5-methyl-3-hydroxy-hexanoyl-ACP hydro-lyase (EC 4.2.1.0), no gene assigned.
- NADH + H+ + 5-methyl-trans-hex-2-enoyl-ACP → NAD + 5-methyl-hexanoyl-ACP in the cytosol. 5-methyl-trans-hex-2-enoyl-ACP:NAD+ oxidoreductase (A-specific) (EC 1.3.1.0), no gene assigned.
- Malonyl-acyl-carrierprotein- + 5-methyl-hexanoyl-ACP → CO2 + ACP + 7-methyl-3-oxo-octanoyl-ACP in the cytosol. 5-methyl-hexanoyl-ACP:malonyl-[acyl-carrier-protein] C-acyltransferase (decarboxylating) (EC 2.3.1.0), no gene assigned.
- NADPH + H+ + 7-methyl-3-oxo-octanoyl-ACP → NADP + 7-methyl-3-hydroxy-octanoyl-ACP in the cytosol. 7-methyl-3-oxo-octanoyl-ACP:NADP+ oxidoreductase (EC 1.1.1.0), no gene assigned.
- 7-methyl-3-hydroxy-octanoyl-ACP → H2O + 7-methyl-trans-oct-2-enoyl-ACP in the cytosol. 7-methyl-3-hydroxy-octanoyl-ACP hydro-lyase (EC 4.2.1.0), no gene assigned.
- NADH + H+ + 7-methyl-trans-oct-2-enoyl-ACP → NAD + 7-methyl-octanoyl-ACP in the cytosol. 7-methyl-trans-oct-2-enoyl-ACP:NAD+ oxidoreductase (A-specific) (EC 1.3.1.0), no gene assigned.
- Malonyl-acyl-carrierprotein- + 7-methyl-octanoyl-ACP → CO2 + ACP + 9-methyl-3-oxo-decanoyl-ACP in the cytosol. 7-methyl-octanoyl-ACP:malonyl-[acyl-carrier-protein] C-acyltransferase (decarboxylating) (EC 2.3.1.0), no gene assigned.
- NADPH + H+ + 9-methyl-3-oxo-decanoyl-ACP → NADP + 9-methyl-3-hydroxy-decanoyl-ACP in the cytosol. 9-methyl-3-oxo-decanoyl-ACP:NADP+ oxidoreductase (EC 1.1.1.0), no gene assigned.
- 9-methyl-3-hydroxy-decanoyl-ACP → H2O + 9-methyl-trans-dec-2-enoyl-ACP in the cytosol. 9-methyl-3-hydroxy-decanoyl-ACP hydro-lyase (EC 4.2.1.0), no gene assigned.
- NADH + H+ + 9-methyl-trans-dec-2-enoyl-ACP → NAD + 9-methyl-decanoyl-ACP in the cytosol. 9-methyl-trans-dec-2-enoyl-ACP:NAD+ oxidoreductase (A-specific) (EC 1.3.1.0), no gene assigned.
- Malonyl-acyl-carrierprotein- + 9-methyl-decanoyl-ACP → CO2 + ACP + 11-methyl-3-oxo-dodecanoyl-ACP in the cytosol. 9-methyl-decanoyl-ACP:malonyl-[acyl-carrier-protein] C-acyltransferase (decarboxylating) (EC 2.3.1.0), no gene assigned.
- NADPH + H+ + 11-methyl-3-oxo-dodecanoyl-ACP → NADP + 11-methyl-3-hydroxy-dodecanoyl-ACP in the cytosol. 11-methyl-3-oxo-dodecanoyl-ACP:NADP+ oxidoreductase (EC 1.1.1.0), no gene assigned.
- 11-methyl-3-hydroxy-dodecanoyl-ACP → H2O + 11-methyl-trans-dodec-2-enoyl-ACP in the cytosol. 11-methyl-3-hydroxy-dodecanoyl-ACP hydro-lyase (EC 4.2.1.0), no gene assigned.
- NADH + H+ + 11-methyl-trans-dodec-2-enoyl-ACP → NAD + 11-methyl-dodecanoyl-ACP in the cytosol. 11-methyl-trans-dodec-2-enoyl-ACP:NAD+ oxidoreductase (A-specific) (EC 1.3.1.0), no gene assigned.
- Malonyl-acyl-carrierprotein- + 11-methyl-dodecanoyl-ACP → CO2 + ACP + 13-methyl-3-oxo-tetra-decanoyl-ACP in the cytosol. 11-methyl-dodecanoyl-ACP:malonyl-[acyl-carrier-protein] C-acyltransferase (decarboxylating) (EC 2.3.1.0), no gene assigned.
- NADPH + H+ + 13-methyl-3-oxo-tetra-decanoyl-ACP → NADP + 13-methyl-3-hydroxy-tetra-decanoyl-ACP in the cytosol. 13-methyl-3-oxo-tetra-decanoyl-ACP:NADP+ oxidoreductase (EC 1.1.1.0), no gene assigned.
- 13-methyl-3-hydroxy-tetra-decanoyl-ACP → H2O + 13-methyl-trans-tetra-dec-2-enoyl-ACP in the cytosol. 13-methyl-3-hydroxy-tetra-decanoyl-ACP hydro-lyase (EC 4.2.1.0), no gene assigned.
- NADH + H+ + 13-methyl-trans-tetra-dec-2-enoyl-ACP → NAD + 13-methyl-tetra-decanoyl-ACP in the cytosol. 13-methyl-trans-tetra-dec-2-enoyl-ACP:NAD+ oxidoreductase (A-specific) (EC 1.3.1.0), no gene assigned.
- Malonyl-acyl-carrierprotein- + 13-methyl-tetra-decanoyl-ACP → CO2 + ACP + 15-methyl-3-oxo-hexa-decanoyl-ACP in the cytosol. 13-methyl-tetra-decanoyl-ACP:malonyl-[acyl-carrier-protein] C-acyltransferase (decarboxylating) (EC 2.3.1.0), no gene assigned.
- NADPH + H+ + 4-methyl-3-oxo-hexanoyl-ACP → NADP + 4-methyl-3-hydroxy-hexanoyl-ACP in the cytosol. 4-methyl-3-oxo-hexanoyl-ACP:NADP+ oxidoreductase (EC 1.1.1.0), no gene assigned.
- 4-methyl-3-hydroxy-hexanoyl-ACP → H2O + 4-methyl-trans-hex-2-enoyl-ACP in the cytosol. 4-methyl-3-hydroxy-hexanoyl-ACP hydro-lyase (EC 4.2.1.0), no gene assigned.
- NADH + H+ + 4-methyl-trans-hex-2-enoyl-ACP → NAD + 4-methyl-hexanoyl-ACP in the cytosol. 4-methyl-trans-hex-2-enoyl-ACP:NAD+ oxidoreductase (A-specific) (EC 1.3.1.0), no gene assigned.
- Malonyl-acyl-carrierprotein- + 4-methyl-hexanoyl-ACP → CO2 + ACP + 6-methyl-3-oxo-octanoyl-ACP in the cytosol. 4-methyl-hexanoyl-ACP:malonyl-[acyl-carrier-protein] C-acyltransferase (decarboxylating) (EC 2.3.1.0), no gene assigned.
- NADPH + H+ + 6-methyl-3-oxo-octanoyl-ACP → NADP + 6-methyl-3-hydroxy-octanoyl-ACP in the cytosol. 6-methyl-3-oxo-octanoyl-ACP:NADP+ oxidoreductase (EC 1.1.1.0), no gene assigned.
- 6-methyl-3-hydroxy-octanoyl-ACP → H2O + 6-methyl-trans-oct-2-enoyl-ACP in the cytosol. 6-methyl-3-hydroxy-octanoyl-ACP hydro-lyase (EC 4.2.1.0), no gene assigned.
- NADH + H+ + 6-methyl-trans-oct-2-enoyl-ACP → NAD + 6-methyl-octanoyl-ACP in the cytosol. 6-methyl-trans-oct-2-enoyl-ACP:NAD+ oxidoreductase (A-specific) (EC 1.3.1.0), no gene assigned.
- Malonyl-acyl-carrierprotein- + 6-methyl-octanoyl-ACP → CO2 + ACP + 8-methyl-3-oxo-decanoyl-ACP in the cytosol. 6-methyl-octanoyl-ACP:malonyl-[acyl-carrier-protein] C-acyltransferase (decarboxylating) (EC 2.3.1.0), no gene assigned.
- NADPH + H+ + 8-methyl-3-oxo-decanoyl-ACP → NADP + 8-methyl-3-hydroxy-decanoyl-ACP in the cytosol. 8-methyl-3-oxo-decanoyl-ACP:NADP+ oxidoreductase (EC 1.1.1.0), no gene assigned.
- 8-methyl-3-hydroxy-decanoyl-ACP → H2O + 8-methyl-trans-dec-2-enoyl-ACP in the cytosol. 8-methyl-3-hydroxy-decanoyl-ACP hydro-lyase (EC 4.2.1.0), no gene assigned.
- NADH + H+ + 8-methyl-trans-dec-2-enoyl-ACP → NAD + 8-methyl-decanoyl-ACP in the cytosol. 8-methyl-trans-dec-2-enoyl-ACP:NAD+ oxidoreductase (A-specific) (EC 1.3.1.0), no gene assigned.
- Malonyl-acyl-carrierprotein- + 8-methyl-decanoyl-ACP → CO2 + ACP + 10-methyl-3-oxo-dodecanoyl-ACP in the cytosol. 8-methyl-decanoyl-ACP:malonyl-[acyl-carrier-protein] C-acyltransferase (decarboxylating) (EC 2.3.1.0), no gene assigned.
- NADPH + H+ + 10-methyl-3-oxo-dodecanoyl-ACP → NADP + 10-methyl-3-hydroxy-dodecanoyl-ACP in the cytosol. 10-methyl-3-oxo-dodecanoyl-ACP:NADP+ oxidoreductase (EC 1.1.1.0), no gene assigned.
- 10-methyl-3-hydroxy-dodecanoyl-ACP → H2O + 10-methyl-trans-dodec-2-enoyl-ACP in the cytosol. 10-methyl-3-hydroxy-dodecanoyl-ACP hydro-lyase (EC 4.2.1.0), no gene assigned.
- NADH + H+ + 10-methyl-trans-dodec-2-enoyl-ACP → NAD + 10-methyl-dodecanoyl-ACP in the cytosol. 10-methyl-trans-dodec-2-enoyl-ACP:NAD+ oxidoreductase (A-specific) (EC 1.3.1.0), no gene assigned.
- Malonyl-acyl-carrierprotein- + 10-methyl-dodecanoyl-ACP → CO2 + ACP + 12-methyl-3-oxo-tetra-decanoyl-ACP in the cytosol. 10-methyl-dodecanoyl-ACP:malonyl-[acyl-carrier-protein] C-acyltransferase (decarboxylating) (EC 2.3.1.0), no gene assigned.
- NADPH + H+ + 12-methyl-3-oxo-tetra-decanoyl-ACP → NADP + 12-methyl-3-hydroxy-tetra-decanoyl-ACP in the cytosol. 12-methyl-3-oxo-tetra-decanoyl-ACP:NADP+ oxidoreductase (EC 1.1.1.0), no gene assigned.
- 12-methyl-3-hydroxy-tetra-decanoyl-ACP → H2O + 12-methyl-trans-tetra-dec-2-enoyl-ACP in the cytosol. 12-methyl-3-hydroxy-tetra-decanoyl-ACP hydro-lyase (EC 4.2.1.0), no gene assigned.
- NADH + H+ + 12-methyl-trans-tetra-dec-2-enoyl-ACP → NAD + 12-methyl-tetra-decanoyl-ACP in the cytosol. 12-methyl-trans-tetra-dec-2-enoyl-ACP:NAD+ oxidoreductase (A-specific) (EC 1.3.1.0), no gene assigned.
- Malonyl-acyl-carrierprotein- + 12-methyl-tetra-decanoyl-ACP → CO2 + ACP + 14-methyl-3-oxo-hexa-decanoyl-ACP in the cytosol. 12-methyl-tetra-decanoyl-ACP:malonyl-[acyl-carrier-protein] C-acyltransferase (decarboxylating) (EC 2.3.1.0), no gene assigned.
- NADPH + H+ + 14-methyl-3-oxo-hexa-decanoyl-ACP → NADP + 14-methyl-3-hydroxy-hexa-decanoyl-ACP in the cytosol. 14-methyl-3-oxo-hexa-decanoyl-ACP:NADP+ oxidoreductase (EC 1.1.1.0), no gene assigned.
- 14-methyl-3-hydroxy-hexa-decanoyl-ACP → H2O + 14-methyl-trans-hexa-dec-2-enoyl-ACP in the cytosol. 14-methyl-3-hydroxy-hexa-decanoyl-ACP hydro-lyase (EC 4.2.1.0), no gene assigned.
- NADH + H+ + 14-methyl-trans-hexa-dec-2-enoyl-ACP → NAD + 14-methyl-hexa-decanoyl-ACP in the cytosol. 14-methyl-trans-hexa-dec-2-enoyl-ACP:NAD+ oxidoreductase (A-specific) (EC 1.3.1.0), no gene assigned.
- CoA + 2 H+ + 14-methyl-hexa-decanoyl-ACP → fa12coa + ACP in the cytosol. 14-methyl-hexa-decanoyl-ACP:[acyl-carrier-protein] transferase (EC 2.3.1.0), no gene assigned.
- fa12coa + 1-anteisoheptadecanoyl-sn-glycerol 3-phosphate → CoA + H+ + 1,2-dianteisoheptadecanoyl-sn-glycerol 3-phosphate in the cytosol. anteisoheptadecanoyl-1-acylglycerol-3-phosphate O-acyltransferase (EC 2.3.1.51), no gene assigned.
- CTP + 1,2-dianteisoheptadecanoyl-sn-glycerol 3-phosphate → PPi + H+ + CDP-1,2-dianteisoheptadecanoylglycerol in the cytosol. anteisoheptadecanoyl-phosphatidate cytidylyltransferase (EC 2.7.7.41), no gene assigned.
- Glycerol-3-phosphate + CDP-1,2-dianteisoheptadecanoylglycerol → CMP + Dianteisoheptadecanoylphosphatidylglycerophosphate in the cytosol. anteisoheptadecanoyl-CDPdiacylglycerol:sn-glycerol-3-phosphate 3-phosphatidyltransferase (EC 2.7.8.5), no gene assigned.
- H2O + Dianteisoheptadecanoylphosphatidylglycerophosphate → Phosphate + H+ + Dianteisoheptadecanoylphosphatidylglycerol in the cytosol. anteisoheptadecanoyl-Phosphatidylglycerophosphate phosphohydrolase (EC 3.1.3.27), no gene assigned.
- 2 Dianteisoheptadecanoylphosphatidylglycerol → Glycerol + Anteisoheptadecanoylcardiolipin (B. subtilis) in the cytosol. anteisoheptadecanoyl-cardiolipin synthase, no gene assigned.
- Glycerol-3-phosphate + fa12coa → CoA + 1-anteisoheptadecanoyl-sn-glycerol 3-phosphate in the cytosol. anteisoheptadecanoyl-glycerol-3-phosphate O-acyltransferase (EC 2.3.1.15), no gene assigned.